Organism: Candidatus Accumulibacter cognatus. Proteins placed by automatic annotation (unreviewed entries).

Member: UDP-glucose 4-epimerase (EC 5.1.3.2). Genes: galE (AW06_001672, A0A080M7L7)
  UDP-alpha-D-glucose = UDP-alpha-D-galactose [RHEA:22168]

Pathway: galactose metabolism (carbohydrate metabolism) in Candidatus Accumulibacter cognatus.
